# DNA damage response > base excision repair (BER) > flap structure-specific endonuclease (FEN1)

Organism: Capsicum annuum
Source: MapMan bin assignment (PLAZA 5.0)

Genes assigned to this bin (1):
- CAN.G1248.3

Identifier: 14.5.8
Parent bin: DNA damage response > base excision repair (BER)
